Organism: Qipengyuania atrilutea. Proteins placed by automatic annotation (unreviewed entries).

Sub-pathway: (R)-pantoate from 3-methyl-2-oxobutanoate
Step 1 of 2: 3-methyl-2-oxobutanoate hydroxymethyltransferase (EC 2.1.2.11). Genes: panB (HUV48_01510, A0A850H171)
  (6R)-5,10-methylene-5,6,7,8-tetrahydrofolate + 3-methyl-2-oxobutanoate + H2O = 2-dehydropantoate + (6S)-5,6,7,8-tetrahydrofolate [RHEA:11824]

Sub-pathway: (R)-pantothenate from (R)-pantoate and beta-alanine
Step 1 of 1: pantoate--beta-alanine ligase (AMP-forming) (EC 6.3.2.1). Genes: panC (HUV48_06260, A0A850H241)
  (R)-pantoate + beta-alanine + ATP = (R)-pantothenate + AMP + diphosphate + H(+) [RHEA:10912]

Pathway: (R)-pantothenate biosynthesis (cofactor biosynthesis) in Qipengyuania atrilutea.
